A KEGG organism pathway
Organism: Schaalia odontolytica (Prokaryotes > Bacteria > Actinomycetota > Schaalia)
Genes are placed on KEGG's reference pathway by orthology. The organism may not use every step.

Reaction sequence 1
1) D-Glucose 1-phosphate => dTDP-glucose. dTTP + D-Glucose 1-phosphate <=> Diphosphate + dTDP-glucose (R02328, EC 2.7.7.24). Catalysed by glucose-1-phosphate thymidylyltransferase: rfbA (FBF35_07780).
2) dTDP-glucose => dTDP-4-oxo-6-deoxy-D-glucose. dTDP-glucose <=> dTDP-4-oxo-6-deoxy-D-glucose + H2O (R06513, EC 4.2.1.46). Catalysed by dTDP-glucose 4,6-dehydratase: rfbB (FBF35_03070).
3) dTDP-4-oxo-6-deoxy-D-glucose <=> dTDP-4-dehydro-beta-L-rhamnose (R06514, EC 5.1.3.13). Catalysed by dTDP-4-dehydrorhamnose 3,5-epimerase/reductase: FBF35_07785.
4) dTDP-4-dehydro-beta-L-rhamnose => dTDP-L-rhamnose. dTDP-L-rhamnose + NADP+ <=> dTDP-4-dehydro-beta-L-rhamnose + NADPH + H+ (R02777, EC 1.1.1.133). Catalysed by dTDP-4-dehydrorhamnose 3,5-epimerase/reductase: FBF35_07785.

Further reactions
  D-Glucose 1-phosphate <=> D-Glucose 6-phosphate (R08639, EC 5.4.2.2). Catalysed by phosphoglucomutase: FBF35_09725.
  1D-myo-Inositol 3-phosphate => myo-Inositol. 1D-myo-Inositol 3-phosphate + H2O <=> myo-Inositol + Orthophosphate (R01187, EC 3.1.3.25). Catalysed by myo-inositol-1(or 4)-monophosphatase: FBF35_05220.
  myo-Inositol => 2,4,6/3,5-Pentahydroxycyclohexanone. myo-Inositol + NAD+ <=> 2,4,6/3,5-Pentahydroxycyclohexanone + NADH + H+ (R01183, EC 1.1.1.18). Catalysed by myo-inositol 2-dehydrogenase / D-chiro-inositol 1-dehydrogenase: iolG (FBF35_02890), FBF35_02930.
  D-Glucose => D-Glucose 6-phosphate. ATP + D-Glucose <=> ADP + D-Glucose 6-phosphate (R00299, EC 2.7.1.2). Catalysed by glucokinase: FBF35_02125, FBF35_01925, FBF35_07130.

The pathway described above: Streptomycin biosynthesis - Schaalia odontolytica
KEGG pathway soo00521
Class: Metabolism > Biosynthesis of other secondary metabolites

Modules complete in this genome
  dTDP-L-Rha biosynthesis, Glc-1P => dTDP-L-Rha (M00793)
